A KEGG organism pathway
Organism: Paraflavitalea soli (Prokaryotes > Bacteria > Bacteroidota > Paraflavitalea)
Genes are placed on KEGG's reference pathway by orthology. The organism may not use every step.

Genes:
wcaF (D3H65_25435): colanic acid biosynthesis acetyltransferase WcaF [K03818; EC 2.3.1.-]
D3H65_25575: undecaprenyl/decaprenyl-phosphate alpha-N-acetylglucosaminyl 1-phosphate transferase [K02851; EC 2.7.8.33, 2.7.8.35]
D3H65_14850: MBOAT family protein [K19294]
D3H65_22280: glycosyltransferase [K11936; EC 2.4.1.-]
D3H65_27645: glycosyltransferase family 2 protein [K11936; EC 2.4.1.-]
D3H65_12480: acyltransferase [K16568]

Name of this pathway: Exopolysaccharide biosynthesis - Paraflavitalea soli
KEGG pathway pseg00543
Class: Metabolism > Glycan biosynthesis and metabolism

Extracellular polysaccharides or exopolysaccharides (EPS) are diverse macromolecules synthesized by microorganisms and secreted into the surrounding environment. Major parts of biofilms for bacterial communities are formed by exopolysaccharides, such as colonic acid, alginate, Psl polysaccharide, poly-N-acetyl-glucosamine and vibrio polysaccharide. Other examples of EPSs include amylovoran and stewartan in plant-pathogenic bacteria, as well as industrially used xanthan.
